A KEGG organism pathway
Organism: Endosymbiont 'TC1' of Trimyema compressum (Prokaryotes > Bacteria > other Bacillota > unclassified Bacillota)
Projected from a reference pathway through KEGG orthologs, so not all of it need apply to this organism.
Only part of this genome's gene assignments is listed here.

[Reactions]
  Oxaloacetate + Propanoyl-CoA <=> 2-Methylcitrate. 2-Methylcitrate + CoA <=> Propanoyl-CoA + Oxaloacetate + H2O (R00931, EC 2.3.3.5). Catalysed by 2-methylcitrate synthase: AZF37_06790.
  (Z)-But-2-ene-1,2,3-tricarboxylate <=> (2S,3R)-3-Hydroxybutane-1,2,3-tricarboxylate. (2S,3R)-3-Hydroxybutane-1,2,3-tricarboxylate <=> (Z)-But-2-ene-1,2,3-tricarboxylate + H2O (R04425, EC 4.2.1.99). Catalysed by aconitate hydratase A / 2-methylisocitrate dehydratase: AZF37_06735.
  Propanoyl phosphate <=> Propanoyl-CoA. Propanoyl-CoA + Orthophosphate <=> Propanoyl phosphate + CoA (R00921, EC 2.3.1.8). Catalysed by putative phosphotransacetylase: AZF37_02450.
  Enzyme N6-(dihydrolipoyl)lysine => Enzyme N6-(lipoyl)lysine. Enzyme N6-(dihydrolipoyl)lysine + NAD+ <=> Enzyme N6-(lipoyl)lysine + NADH + H+ (R07618, EC 1.8.1.4). Catalysed by dihydrolipoyl dehydrogenase: AZF37_05375.
  Propanoate <=> Propanoyl phosphate. ATP + Propanoate <=> ADP + Propanoyl phosphate (R01353, EC 2.7.2.1). Catalysed by acetate kinase: AZF37_04550.
  Acetyl-CoA => Malonyl-CoA. ATP + Acetyl-CoA + HCO3- <=> ADP + Orthophosphate + Malonyl-CoA (R00742, EC 6.4.1.2). Catalysed by acetyl-CoA carboxylase, biotin carboxylase subunit: AZF37_04085, AZF37_09125; acetyl-CoA carboxylase carboxyl transferase subunit alpha: AZF37_09115; acetyl-CoA carboxylase carboxyl transferase subunit beta: AZF37_09120.

The pathway described above: Propanoate metabolism - Endosymbiont 'TC1' of Trimyema compressum
KEGG pathway ett00640
Class: Metabolism > Carbohydrate metabolism
